Glycolysis in Desulfofarcimen acetoxidans DSM 771

Class: Carbohydrate degradation. Proteins placed by automatic annotation (unreviewed entries).

Sub-pathway: D-glyceraldehyde 3-phosphate and glycerone phosphate from D-glucose
Step 1 of 4: hexokinase (EC 2.7.1.1). Genes: Dtox_3946 (C8VY10)
  D-fructose + ATP = D-fructose 6-phosphate + ADP + H(+) [RHEA:16125]
Step 2 of 4: glucose-6-phosphate isomerase (EC 5.3.1.9). Genes: pgi (Dtox_3950, C8VY14)
  alpha-D-glucose 6-phosphate = beta-D-fructose 6-phosphate [RHEA:11816]
Step 3 of 4: 6-phosphofructokinase (EC 2.7.1.11). Genes: pfkA (Dtox_2143, C8VZ61), pfkA (Dtox_0814, C8W258)
  beta-D-fructose 6-phosphate + ATP = beta-D-fructose 1,6-bisphosphate + ADP + H(+) [RHEA:16109]

Sub-pathway: D-glyceraldehyde 3-phosphate from glycerone phosphate
Step 1 of 1: triose-phosphate isomerase (EC 5.3.1.1). Genes: tpiA (Dtox_3935, C8VXZ9)
  D-glyceraldehyde 3-phosphate = dihydroxyacetone phosphate [RHEA:18585]

Sub-pathway: pyruvate from D-glyceraldehyde 3-phosphate
Step 2 of 5: phosphoglycerate kinase (EC 2.7.2.3). Genes: pgk (Dtox_3936, C8VY00)
  (2R)-3-phosphoglycerate + ATP = (2R)-3-phospho-glyceroyl phosphate + ADP [RHEA:14801]
Step 3 of 5: phosphoglycerate mutase (2,3-diphosphoglycerate-dependent) (EC 5.4.2.11); phosphoglycerate mutase (2,3-diphosphoglycerate-independent) (EC 5.4.2.12). Genes: gpmI (Dtox_3934, C8VXZ8)
  (2R)-2-phosphoglycerate = (2R)-3-phosphoglycerate [RHEA:15901]
Step 4 of 5: phosphopyruvate hydratase (EC 4.2.1.11). Genes: eno (Dtox_3933, C8VXZ7), eno (Dtox_2195, C8VZN6)
  (2R)-2-phosphoglycerate = phosphoenolpyruvate + H2O [RHEA:10164]
Step 5 of 5: pyruvate kinase (EC 2.7.1.40). Genes: Dtox_0815 (C8W259)
  pyruvate + ATP = phosphoenolpyruvate + ADP + H(+) [RHEA:18157]
